Organism: Sapajus apella. Proteins placed by automatic annotation (unreviewed entries).

Sub-pathway: L-homocysteine from S-adenosyl-L-homocysteine
Step 1 of 1: adenosylhomocysteinase (EC 3.13.2.1). Genes: AHCYL1 (A0A6J3FJB0), AHCYL2 (A0A6J3HMZ3), AHCY (A0A6J3J9B2), LOC116564827 (A0A6J3JI01)
  S-adenosyl-L-homocysteine + H2O = L-homocysteine + adenosine [RHEA:21708]

Pathway: L-homocysteine biosynthesis (amino-acid biosynthesis) in Sapajus apella.
